Organism: Corynebacterium cystitidis DSM 20524. Proteins placed by automatic annotation (unreviewed entries).

Sub-pathway: isopentenyl diphosphate from 1-deoxy-D-xylulose 5-phosphate
Step 1 of 6: 1-deoxy-D-xylulose-5-phosphate reductoisomerase (EC 1.1.1.267). Genes: dxr (SAMN05661109_00153, A0A1H9NYN2)
  2-C-methyl-D-erythritol 4-phosphate + NADP(+) = 1-deoxy-D-xylulose 5-phosphate + NADPH + H(+) [RHEA:13717]
Step 2 of 6: 2-C-methyl-D-erythritol 4-phosphate cytidylyltransferase (EC 2.7.7.60). Genes: ispD (SAMN05661109_02587, A0A1H9W8D2)
  2-C-methyl-D-erythritol 4-phosphate + CTP + H(+) = 4-CDP-2-C-methyl-D-erythritol + diphosphate [RHEA:13429]
Step 3 of 6: 4-(cytidine 5'-diphospho)-2-C-methyl-D-erythritol kinase (EC 2.7.1.148). Genes: ispE (SAMN05661109_01547, A0A1H9TTV0)
  4-CDP-2-C-methyl-D-erythritol + ATP = 4-CDP-2-C-methyl-D-erythritol 2-phosphate + ADP + H(+) [RHEA:18437]
Step 4 of 6: 2-C-methyl-D-erythritol 2,4-cyclodiphosphate synthase (EC 4.6.1.12). Genes: ispF (SAMN05661109_02588, A0A1H9W855)
  4-CDP-2-C-methyl-D-erythritol 2-phosphate = 2-C-methyl-D-erythritol 2,4-cyclic diphosphate + CMP [RHEA:23864]
Step 5 of 6: (E)-4-hydroxy-3-methylbut-2-enyl-diphosphate synthase (flavodoxin) (EC 1.17.7.3). Genes: ispG (SAMN05661109_00155, A0A1H9NYS4)
  (2E)-4-hydroxy-3-methylbut-2-enyl diphosphate + oxidized [flavodoxin] + H2O + 2 H(+) = 2-C-methyl-D-erythritol 2,4-cyclic diphosphate + reduced [flavodoxin] [RHEA:43604]
Step 6 of 6: 4-hydroxy-3-methylbut-2-enyl diphosphate reductase (EC 1.17.7.4). Genes: ispH (SAMN05661109_00891, A0A1H9RSJ7)
  isopentenyl diphosphate + 2 oxidized [2Fe-2S]-[ferredoxin] + H2O = (2E)-4-hydroxy-3-methylbut-2-enyl diphosphate + 2 reduced [2Fe-2S]-[ferredoxin] + 2 H(+) [RHEA:24488]
  dimethylallyl diphosphate + 2 oxidized [2Fe-2S]-[ferredoxin] + H2O = (2E)-4-hydroxy-3-methylbut-2-enyl diphosphate + 2 reduced [2Fe-2S]-[ferredoxin] + 2 H(+) [RHEA:24825]

Pathway: isopentenyl diphosphate biosynthesis via DXP pathway (isoprenoid biosynthesis) in Corynebacterium cystitidis DSM 20524.
